Isoleucine, leucine, valine biosynthesis in Prosthecochloris aestuarii DSM 271

Genome GCF_000020625.1 (Chlorobiota); 9 of 11 orthologous groups present.

- IlvB, Acetolactate synthase large subunit (COG0028; EC 2.2.1.6): PAES_RS03725 (WP_012505327.1, 573 aa)
  2 pyruvate + H(+) = (2S)-2-acetolactate + CO2
- IlvH, Acetolactate synthase small subunit (COG0440; EC 2.2.1.6): PAES_RS03720 (WP_012505326.1, 159 aa)
  2 pyruvate + H(+) = (2S)-2-acetolactate + CO2
- IlvC, Ketol-acid reductoisomerase (COG0059; EC 1.1.1.86): PAES_RS03715 (WP_012505325.1, 330 aa)
  (1) (2R)-2,3-dihydroxy-3-methylbutanoate + NADP(+) = (2S)-2-acetolactate + NADPH + H(+). (2) (2R,3R)-2,3-dihydroxy-3-methylpentanoate + NADP(+) = (S)-2-ethyl-2-hydroxy-3-oxobutanoate + NADPH + H(+)
- IlvD, Dihydroxyacid dehydratase (COG0129; EC 4.2.1.9): PAES_RS03730 (WP_041702216.1, 563 aa)
  (2R)-2,3-dihydroxy-3-methylbutanoate = 3-methyl-2-oxobutanoate + H2O
- LeuA, Isopropylmalate synthase (COG0119; EC 2.3.3.13): PAES_RS00920 (WP_012504779.1, 565 aa), PAES_RS03690 (WP_244148019.1, 550 aa), PAES_RS03705 (WP_012505323.1, 524 aa), PAES_RS08115 (WP_012506175.1, 390 aa)
  3-methyl-2-oxobutanoate + acetyl-CoA + H2O = (2S)-2-isopropylmalate + CoA + H(+)
- LeuC, 3-isopropylmalate dehydratase large subunit (COG0065; EC 4.2.1.33): PAES_RS03700 (WP_012505322.1, 432 aa)
  (2R,3S)-3-isopropylmalate = (2S)-2-isopropylmalate
- LeuD, 3-isopropylmalate dehydratase small subunit (COG0066; EC 4.2.1.33): PAES_RS03695 (WP_012505321.1, 186 aa)
  (2R,3S)-3-isopropylmalate = (2S)-2-isopropylmalate
- IlvE, Branched-chain amino acid aminotransferase (COG0115; EC 2.6.1.42): PAES_RS02275 (WP_012505048.1, 618 aa), PAES_RS02730 (WP_012505142.1, 303 aa)
  L-leucine + 2-oxoglutarate = 4-methyl-2-oxopentanoate + L-glutamate
- AspB, Alanine aminotransferase (COG0436; EC 2.6.1.2): PAES_RS04825 (WP_012505537.1, 404 aa), PAES_RS06865 (WP_041702288.1, 402 aa), PAES_RS07515 (WP_012506055.1, 388 aa), PAES_RS08295 (WP_012506211.1, 404 aa)
  L-alanine + 2-oxoglutarate = pyruvate + L-glutamate
Not found in this genome: IlvA (COG1171), TyrB (COG1448)
